Organism: Stutzerimonas kirkiae. Proteins placed by automatic annotation (unreviewed entries).

Member: tRNA (guanine(46)-N(7))-methyltransferase (EC 2.1.1.33). Genes: trmB (DNJ96_12870, A0A4Q9R4H1)
  guanosine(46) in tRNA + S-adenosyl-L-methionine = N(7)-methylguanosine(46) in tRNA + S-adenosyl-L-homocysteine [RHEA:42708]

Pathway: N(7)-methylguanine-tRNA biosynthesis (trna modification) in Stutzerimonas kirkiae.
